Exchange and demand reactions in Lactobacillus fermentum 28 3 CHN
Subsystem of AGORA2 Lactobacillus fermentum 28 3 CHN, a genome-scale metabolic model of Lactobacillus fermentum 28 3 CHN, version 2.01. It holds 1 reaction.

Boundary reactions, extracellular, both ways: 2-Succinyl-6-hydroxy-2,4-cyclohexadiene-1-carboxylate.